A KEGG organism pathway
Organism: Leptospira mgodei (Prokaryotes > Bacteria > Spirochaetota > Leptospira)
The steps and any description are KEGG's general ones. This genome's genes are matched to them by orthology.
Only part of this genome's gene assignments is listed here.

[Reactions]
Acetoacetyl-CoA => Acetyl-CoA. 2 Acetyl-CoA <=> CoA + Acetoacetyl-CoA (R00238, EC 2.3.1.9). Catalysed by acetyl-CoA C-acetyltransferase: AB3N62_17085.

Name of this pathway: Benzoate degradation - Leptospira mgodei
KEGG pathway lmgo00362
Class: Metabolism > Xenobiotics biodegradation and metabolism
